Organism: Solanum melongena
Source: EggplantCyc enzyme list, placed on PMN pathways by enzyme name (computationally predicted pathway/genome database)

Reactions in order:
1. pyruvate + coenzyme A + 2 oxidized ferredoxin [iron-sulfur] cluster <=> acetyl-CoA + CO2 + 2 reduced ferredoxin [iron-sulfur] cluster + H+ (EC 1.2.7.1)
   enzyme: pyruvate:ferredoxin oxidoreductase, encoded by SME2.5_00515.1_G00010.1

Genes (1): SME2.5_00515.1_G00010.1

This is the pathway pyruvate decarboxylation to acetyl CoA III

Identifier: PWY-8275
Synonyms: acetyl-CoA biosynthesis III
Pathway class: Acetyl-CoA Biosynthesis
Linked pathways: citrate -> TCA cycle I (prokaryotic); acetyl-CoA -> TCA cycle; pyruvate -> Entner-Doudoroff Pathways -> Glycolysis
Evidence in the reference record: experimental
